Glycine biosynthesis in Corynebacterium imitans

Class: Amino-acid biosynthesis. Proteins placed by automatic annotation (unreviewed entries).

Sub-pathway: glycine from L-serine
Step 1 of 1: glycine hydroxymethyltransferase (EC 2.1.2.1). Genes: glyA (CIMIT_03985, A0A076NLT7)
  (6R)-5,10-methylene-5,6,7,8-tetrahydrofolate + glycine + H2O = (6S)-5,6,7,8-tetrahydrofolate + L-serine [RHEA:15481]
